AGORA2 Prevotella salivae DSM 15606: Vitamin B6 metabolism
Organism: Prevotella salivae DSM 15606
9 reactions and 10 genes.
Reactions are grouped by the subsystem they have in other AGORA2 strains.

reaction | equation | compartment | EC | gene rule | PMID
E4PD: Erythrose 4-phosphate dehydrogenase | D-Erythrose 4-phosphate + H2O + NAD+ <-> 4-Phospho-D-erythronate + 2 H+ + NADH | cytoplasm | 1.2.1.72 | 888832.3.2569.peg | -
PERD: Erythronate 4-phosphate (4per) dehydrogenase | 4-Phospho-D-erythronate + NAD+ <-> H+ + NADH + 2-Oxo-3-hydroxy-4-phosphobutanoate | cytoplasm | 1.1.1.290 | 888832.3.2351_4.peg or 888832.3.2510_4.peg | -
OHPBAT: O-Phospho-4-hydroxy-L-threonine:2-oxoglutarate aminotransferase | L-glutamate + 2-Oxo-3-hydroxy-4-phosphobutanoate <-> 2-Oxoglutarate + O-Phospho-4-hydroxy-L-threonine | cytoplasm | 2.6.1.52 | 888832.3.2511.peg | -
4HTHRS: 4-Hydroxy-L-threonine synthase | H2O + O-Phospho-4-hydroxy-L-threonine -> 4-Hydroxy-L-threonine + phosphate | cytoplasm | 4.2.3.1 | 888832.3.peg.14 | -
PHTHRDH: NAD-dependent threonine 4-phosphate dehydrogenase | NAD+ + O-Phospho-4-hydroxy-L-threonine <-> 2-Amino-3-oxo-4-phosphonooxybutyrate + H+ + NADH | cytoplasm | 1.1.1.262 | 888832.3.1721_6.peg | -
PLPS: Pyridoxine biosynthesis glutamine amidotransferase | Glyceraldehyde 3-phosphate + L-glutamine + D-ribulose 5-phosphate(2-) -> L-glutamate + 3 H2O + H+ + phosphate + Pyridoxal 5-phosphate | cytoplasm | 2.4.2.- | 888832.3.peg.2392 and 888832.3.peg.2393 | -
PYDAMK: Pyridoxamine Kinase | ATP + Pyridoxamine -> ADP + H+ + Pyridoxamine 5-phosphate | cytoplasm | 2.7.1.35 | 888832.3.peg.993 | -
PYDXK: Pyridoxal Kinase | ATP + Pyridoxal -> ADP + H+ + Pyridoxal 5-phosphate | cytoplasm | 2.7.1.35 | 888832.3.993_11.peg | -
PYDXNK: Pyridoxine Kinase | ATP + Pyridoxine -> ADP + H+ + Pyridoxine 5-phosphate | cytoplasm | 2.7.1.35 | 888832.3.peg.993 | -

Genes: 888832.3.peg.14, 888832.3.2569.peg, 888832.3.2511.peg, 888832.3.2351_4.peg, 888832.3.2510_4.peg, 888832.3.1721_6.peg, 888832.3.peg.2392, 888832.3.peg.2393, 888832.3.peg.993, 888832.3.993_11.peg